RNA processing > RNA 3'-end processing > mRNA polyadenylation > Cleavage and Polyadenylation Specificity Factor (CPSF) complex > component CPSF100/Ydh1
Avicennia marina, MapMan bin assignment (PLAZA 5.0)

Identifier: 16.3.1.2.2
Parent bin: RNA processing > RNA 3'-end processing > mRNA polyadenylation > Cleavage and Polyadenylation Specificity Factor (CPSF) complex

Genes assigned to this bin (1):
- MSTRG.8463
